Pathway: Small cell lung cancer - Dipodomys ordii (Ord's kangaroo rat)
KEGG pathway dord05222
Organism: Dipodomys ordii (Ord's kangaroo rat) (Eukaryotes > Animals > Mammals > Rodents)
Genes are placed on KEGG's reference pathway by orthology. The organism may not use every step.
Class: Human Diseases > Cancer: specific types

Lung cancer is a leading cause of cancer death among men and women in industrialized countries. Small cell lung carcinoma (SCLC) is a highly aggressive neoplasm, which accounts for approximately 25% of all lung cancer cases. Molecular mechanisms altered in SCLC include induced expression of oncogene, MYC, and loss of tumorsuppressor genes, such as p53, PTEN, RB, and FHIT. The overexpression of MYC proteins in SCLC is largely a result of gene amplification. Such overexpression leads to more rapid proliferation and loss of terminal differentiation. Mutation or deletion of p53 or PTEN can lead to more rapid proliferation and reduced apoptosis. The retinoblastoma gene RB1 encodes a nuclear phosphoprotein that helps to regulate cell-cycle progression. The fragile histidine triad gene FHIT encodes the enzyme diadenosine triphosphate hydrolase, which is thought to have an indirect role in proapoptosis and cell-cycle control.

[Interactions and regulation (reference wiring, genes placed by orthology)]
  Retinoate/9-cis-Retinoic acid has lost its interaction with the complex of Rxra/Rxrb/Rxrg + Rarb.
  Bcl2 inhibits Bax.
  Tp53 has lost its interaction with Cdkn1a, Gadd45b/Gadd45a/Gadd45g, Bax, Bak1, Ddb2 and Polk.
  105991774 [CYC]/105994518 [CYC] has lost its interaction with Casp9.
  Casp9 has lost its interaction with Casp3.
  Apaf1 has lost its interaction with Casp9.
  E2f1/E2f2/E2f3 dissociates from Rb1.
  The complex of Max + Myc induces expression of the complex of Cdk4/Cdk6 + Ccnd1 and Cks1b.
  The complex of Max + Myc inhibits Zbtb17.
  Zbtb17 induces expression of 105988954 [CDKN2B].
  105988954 [CDKN2B] inhibits the complex of Cdk4/Cdk6 + Ccnd1.
  The complex of Cdk4/Cdk6 + Ccnd1 phosphorylates Rb1.
  Cks1b activates Skp2.
  Skp2 inhibits Cdkn1b.
  Cdkn1b inhibits the complex of Ccne1/Ccne2 + Cdk2.
  The complex of Ccne1/Ccne2 + Cdk2 phosphorylates Rb1.
  Lamc1 group (Lamc1, Lamb1, Lama2, Lama1, Fn1, Col4a1, Col4a2, Col4a4, Col4a6, Col4a5, Col4a3, Lama3, Lama5, Lama4, Lamb2, Lamb3, Lamb4, Lamc2, Lamc3) activates the complex of Itgb1 + Itga2b group (Itga2b, Itga2, Itga3, Itga6, Itgav).
  The complex of Itgb1 + Itga2b group activates Ptk2.
  Ptk2 activates Pik3cd group (Pik3cd, Pik3cb, Pik3ca, Pik3r1, Pik3r3, 106000559 [PIK3CA_B_D]).
  Pik3cd group is linked to Akt3/Akt1/Akt2 via Phosphatidylinositol-3,4,5-trisphosphate.
  Akt3/Akt1/Akt2 activates Chuk/Ikbkb/Ikbkg by phosphorylation.
  Chuk/Ikbkb/Ikbkg phosphorylates Nfkbia.
  Nfkbia dissociates from Nfkb1/Rela.
  Nfkb1/Rela induces expression of Ccnd1, Birc2/Xiap/Birc7, Bcl2l1, Traf1 group (Traf1, Traf2, Traf3, Traf6, Traf4, Traf5), Ptgs2 and Nos2.
  Pten has lost its interaction with Phosphatidylinositol-3,4,5-trisphosphate.

[Genes]
  Fhit (105981219): bis(5'-adenosyl)-triphosphatase isoform X1 [K01522; EC 3.6.1.29]
  Rarb (105981337): retinoic acid receptor beta isoform X1 [K08528]
  Rxra (105995651): retinoic acid receptor RXR-alpha [K08524]
  Rxrb (105999883): retinoic acid receptor RXR-beta isoform X1 [K08525]
  Rxrg (105989632): retinoic acid receptor RXR-gamma isoform X1 [K08526]
  Tp53 (105983546): cellular tumor antigen p53 isoform X1 [K04451]
  Cdkn1a (105995758): cyclin-dependent kinase inhibitor 1 [K06625]
  Gadd45b (105990235): growth arrest and DNA damage-inducible protein GADD45 beta [K04402]
  Gadd45a (105988868): growth arrest and DNA damage-inducible protein GADD45 alpha [K04402]
  Gadd45g (106001326): growth arrest and DNA damage-inducible protein GADD45 gamma [K04402]
  Bax (105994373): apoptosis regulator BAX [K02159]
  Bak1 (105999887): bcl-2 homologous antagonist/killer [K14021]
  Ddb2 (105996079): DNA damage-binding protein 2 isoform X1 [K10140]
  Polk (105992438): DNA polymerase kappa isoform X1 [K03511; EC 2.7.7.7]
  Bcl2 (105987599): apoptosis regulator Bcl-2 [K02161]
  105991774: cytochrome c, somatic [K08738]
  105994518: cytochrome c, testis-specific [K08738]
  Apaf1 (105987659): apoptotic protease-activating factor 1 [K02084]
  Casp9 (105989961): caspase-9 isoform X1 [K04399; EC 3.4.22.62]
  Casp3 (105992928): caspase-3 [K02187; EC 3.4.22.56]
  Myc (105992358): myc proto-oncogene protein [K04377]
  Max (105986278): protein max isoform X1 [K04453]
  Zbtb17 (105989956): zinc finger and BTB domain-containing protein 17 [K10500]
  105988954: cyclin-dependent kinase 4 inhibitor B-like [K04685]
  Cdk4 (105989896): cyclin-dependent kinase 4 [K02089; EC 2.7.11.22]
  Cdk6 (105992920): cyclin-dependent kinase 6 [K02091; EC 2.7.11.22]
  Ccnd1 (105989065): G1/S-specific cyclin-D1 [K04503]
  Cks1b (105984811): cyclin-dependent kinases regulatory subunit 1 [K02219]
  Skp2 (105987402): S-phase kinase-associated protein 2 isoform X1 [K03875]
  Cdkn1b (105992216): cyclin-dependent kinase inhibitor 1B [K06624]
  Cdk2 (105990005): cyclin-dependent kinase 2 isoform X1 [K02206; EC 2.7.11.22]
  Ccne1 (105993146): G1/S-specific cyclin-E1 [K06626]
  Ccne2 (105982827): G1/S-specific cyclin-E2 isoform X1 [K06626]
  Rb1 (105980484): retinoblastoma-associated protein isoform X1 [K06618]
  E2f1 (105981580): transcription factor E2F1 [K17454]
  E2f2 (105997893): transcription factor E2F2 [K09389]
  E2f3 (105996367): transcription factor E2F3 isoform X1 [K06620]
  Col4a1 (105990435): collagen alpha-1(IV) chain [K06237]
  Col4a2 (105990449): collagen alpha-2(IV) chain [K06237]
  Col4a4 (105981156): collagen alpha-4(IV) chain [K06237]
  Col4a6 (105992792): collagen alpha-6(IV) chain [K06237]
  Col4a5 (105992808): collagen alpha-5(IV) chain isoform X1 [K06237]
  Col4a3 (105988294): collagen alpha-3(IV) chain [K06237]
  Lama2 (105993504): laminin subunit alpha-2 [K05637]
  Lama1 (105993774): laminin subunit alpha-1 [K05637]
  Lama3 (105984588): laminin subunit alpha-3 [K06240]
  Lama5 (105996303): laminin subunit alpha-5 [K06240]
  Lama4 (105998190): laminin subunit alpha-4 [K06241]
  Lamb1 (105999662): laminin subunit beta-1 [K05636]
  Lamb2 (105994608): laminin subunit beta-2 [K06243]
  Lamb3 (105984877): laminin subunit beta-3 [K06244]
  Lamb4 (105999643): laminin subunit beta-4 [K06245]
  Lamc1 (105985100): laminin subunit gamma-1 [K05635]
  Lamc2 (105985099): laminin subunit gamma-2 [K06246]
  Lamc3 (105989328): laminin subunit gamma-3 [K06247]
  Fn1 (105986628): fibronectin [K05717]
  Itga2 (105987295): integrin alpha-2 [K06481]
  Itga2b (105997503): integrin alpha-IIb [K06476]
  Itga3 (106003202): integrin alpha-3 [K06482]
  Itga6 (105994005): integrin alpha-6 [K06485]
  Itgav (105995249): integrin alpha-V [K06487]
  Itgb1 (105980489): integrin beta-1 [K05719]
  Ptk2 (105992308): focal adhesion kinase 1 [K05725; EC 2.7.10.2]
  Pik3cd (105999080): phosphatidylinositol 4,5-bisphosphate 3-kinase catalytic subunit delta isoform isoform X1 [K00922; EC 2.7.1.153]
  Pik3cb (105999614): phosphatidylinositol 4,5-bisphosphate 3-kinase catalytic subunit beta isoform [K00922; EC 2.7.1.153]
  106000559: phosphatidylinositol 4,5-bisphosphate 3-kinase catalytic subunit delta isoform-like isoform X1 [K00922; EC 2.7.1.153]
  Pik3ca (106001473): phosphatidylinositol 4,5-bisphosphate 3-kinase catalytic subunit alpha isoform isoform X1 [K00922; EC 2.7.1.153]
  Pik3r1 (105985370): phosphatidylinositol 3-kinase regulatory subunit alpha isoform X1 [K02649]
  Pik3r3 (105986178): phosphatidylinositol 3-kinase regulatory subunit gamma [K02649]
  Pten (105986227): phosphatidylinositol 3,4,5-trisphosphate 3-phosphatase and dual-specificity protein phosphatase PTEN [K01110; EC 3.1.3.16, 3.1.3.48, 3.1.3.67]
  Akt3 (105986533): RAC-gamma serine/threonine-protein kinase isoform X1 [K04456; EC 2.7.11.1]
  Akt1 (105983045): RAC-alpha serine/threonine-protein kinase [K04456; EC 2.7.11.1]
  Akt2 (105998099): RAC-beta serine/threonine-protein kinase [K04456; EC 2.7.11.1]
  Chuk (105986731): inhibitor of nuclear factor kappa-B kinase subunit alpha isoform X1 [K04467; EC 2.7.11.10]
  Ikbkb (105991714): inhibitor of nuclear factor kappa-B kinase subunit beta [K07209; EC 2.7.11.10]
  Ikbkg (106000155): NF-kappa-B essential modulator isoform X1 [K07210]
  Nfkbia (105982592): NF-kappa-B inhibitor alpha [K04734]
  Nfkb1 (105991225): nuclear factor NF-kappa-B p105 subunit [K02580]
  Rela (105989242): transcription factor p65 isoform X1 [K04735]
  Birc2 (105980764): baculoviral IAP repeat-containing protein 2 [K16060]
  Xiap (105986903): E3 ubiquitin-protein ligase XIAP isoform X1 [K04725; EC 2.3.2.27]
  Birc7 (105996312): baculoviral IAP repeat-containing protein 7 [K16061]
  Bcl2l1 (105981697): bcl-2-like protein 1 isoform X1 [K04570]
  Traf1 (105996183): TNF receptor-associated factor 1 [K03172]
  Traf2 (105995582): TNF receptor-associated factor 2 [K03173; EC 2.3.2.27]
  Traf3 (105983154): TNF receptor-associated factor 3 [K03174]
  Traf4 (105985848): TNF receptor-associated factor 4 [K09848]
  Traf5 (105984909): TNF receptor-associated factor 5 [K09849]
  Traf6 (105988129): TNF receptor-associated factor 6 isoform X1 [K03175; EC 2.3.2.27]
  Ptgs2 (105989626): prostaglandin G/H synthase 2 [K11987; EC 1.14.99.1]
  Nos2 (105985658): nitric oxide synthase, inducible [K13241; EC 1.14.13.39]

[Compounds on the reference map, across all species]
Retinoate; Phosphatidylinositol-3,4,5-trisphosphate; 9-cis-Retinoic acid

[Related pathways]
  Cell cycle; p53 signaling pathway; PI3K-Akt signaling pathway; Apoptosis; Focal adhesion; ECM-receptor interaction
